GDP-L-fucose biosynthesis via de novo pathway in Sporolactobacillus nakayamae

Class: Nucleotide-sugar biosynthesis. Proteins placed by automatic annotation (unreviewed entries).

Sub-pathway: GDP-L-fucose from GDP-alpha-D-mannose
Step 2 of 2: GDP-L-fucose synthase (EC 1.1.1.271). Genes: fcl (SAMN02982927_03332, A0A1I2W1S6)
  GDP-beta-L-fucose + NADP(+) = GDP-4-dehydro-alpha-D-rhamnose + NADPH + H(+) [RHEA:18885]
